ethylene biosynthesis III (microbes) in Schizocladia ischiensis
Subsystem of phaeogem Schizocladia ischiensis, a genome-scale metabolic model of Schizocladia ischiensis. It holds 6 reactions and 9 genes.

- 2 a siderophore-bound Fe(III) + NADH -> 2 a siderophore-bound Fe(II) + NAD+ + H+ in the cytosol. NADH:Fe2+ oxidoreductase, encoded by (S_ischiensis_contig36_11102_1) or (S_ischiensis_contig48_13864_1) or (S_ischiensis_contig24_7394_1).
- a siderophore-bound Fe(II) + H+ -> a siderophore + Fe2+ in the cytosol. RXN-14960, no gene assigned.
- hydrogen peroxide + Fe2+ -> hydroxyl radical + OH- + Fe3+ in the cytosol. Fenton reaction, no gene assigned.
- 4-(methylsulfanyl)-2-oxobutanoate + hydroxyl radical -> ethene + methanethiol + 2 CO2 in the cytosol. RXN-12539, no gene assigned.
- 2 dioxygen + 2 Fe2+ -> 2 superoxide + 2 Fe3+ in the cytosol. RXN-12541, no gene assigned.
- 2 superoxide + 2 H+ -> dioxygen + hydrogen peroxide in the cytosol. Superoxide:superoxide oxidoreductase, encoded by (S_ischiensis_contig5_14354_1) or (S_ischiensis_contig69_17914_1) or (S_ischiensis_contig2_5850_1) or (S_ischiensis_contig3_9051_1) or (S_ischiensis_contig33_10424_1) or (S_ischiensis_contig8_19327_1).

Genes: S_ischiensis_contig36_11102_1, S_ischiensis_contig48_13864_1, S_ischiensis_contig24_7394_1, S_ischiensis_contig5_14354_1, S_ischiensis_contig69_17914_1, S_ischiensis_contig2_5850_1, S_ischiensis_contig3_9051_1, S_ischiensis_contig33_10424_1, S_ischiensis_contig8_19327_1